Pathway: Glutathione metabolism - Deinococcus aetherius
KEGG pathway dah00480
Organism: Deinococcus aetherius (Prokaryotes > Bacteria > Deinococcota > Deinococcus)
Genes are placed on KEGG's reference pathway by orthology. The organism may not use every step.
Only part of this genome's gene assignments is listed here.
Class: Metabolism > Metabolism of other amino acids

## Reactions
* 5-Oxoproline => L-Glutamate. ATP + 5-Oxoproline + 2 H2O <=> ADP + Orthophosphate + L-Glutamate (R00251, EC 3.5.2.9). Catalysed by 5-oxoprolinase (ATP-hydrolysing) subunit A: ybgL (DAETH_25320); 5-oxoprolinase (ATP-hydrolysing) subunit C: DAETH_25330.
* Glutathione => Cys-Gly + L-Glutamate. Glutathione + H2O <=> Cys-Gly + L-Glutamate (R00494, EC 3.4.19.13). Catalysed by gamma-glutamyltranspeptidase / glutathione hydrolase: ggt (DAETH_03730), DAETH_15560.
* Glutathione + L-Amino acid => (5-L-Glutamyl)-L-amino acid + Cys-Gly. Glutathione + L-Amino acid <=> Cys-Gly + (5-L-Glutamyl)-L-amino acid (R01262, EC 2.3.2.2). Catalysed by gamma-glutamyltranspeptidase / glutathione hydrolase: ggt, DAETH_15560.
* R-S-Glutathione => R-S-Cysteinylglycine + L-Glutamate. R-S-Glutathione + H2O <=> R-S-Cysteinylglycine + L-Glutamate (R03916, EC 2.3.2.2). Catalysed by gamma-glutamyltranspeptidase / glutathione hydrolase: ggt, DAETH_15560.
* NADP+ => NADPH. Isocitrate + NADP+ <=> 2-Oxoglutarate + CO2 + NADPH + H+ (R00267, EC 1.1.1.42). Catalysed by isocitrate dehydrogenase: DAETH_14670, leuB_2 (DAETH_26270).
* NADP+ => NADPH. 6-Phospho-D-gluconate + NADP+ <=> D-Ribulose 5-phosphate + CO2 + NADPH + H+ (R01528, EC 1.1.1.44). Catalysed by 6-phosphogluconate dehydrogenase: DAETH_24100.
* NADP+ => NADPH. beta-D-Glucose 6-phosphate + NADP+ <=> D-Glucono-1,5-lactone 6-phosphate + NADPH + H+ (R02736, EC 1.1.1.363, 1.1.1.49). Catalysed by glucose-6-phosphate 1-dehydrogenase: zwf (DAETH_24110).
